Organism: Petasospora fabianii. Proteins placed by automatic annotation (unreviewed entries).

Other members. Genes: BON22_3013 (A0A1V2L7Q8)

Pathway: protein lipoylation via exogenous pathway (protein modification) in Petasospora fabianii.
